Pantothenate and CoA biosynthesis in unclassified Clostridiales 5 (metagenomic species pangenome msp_1302)
Subsystem of Gut microbiome atlas model msp_1302, a genome-scale metabolic model of unclassified Clostridiales 5 (metagenomic species pangenome msp_1302). It holds 8 reactions.
The model file names no subsystems; reactions are grouped by the subsystem or pathway that their identifiers have in BiGG, VMH, KEGG or MetaCyc, so a group may be only a fragment of its pathway.

- NADPH + H+ + 2-Dehydropantoate => NADP + Pantoate in the cytosol. (R)-Pantoate:NADP+ 2-oxidoreductase (EC 1.1.1.169), no gene assigned.
- ATP + Pantetheine => ADP + Phosphopantetheine in the cytosol. ATP:pantothenate 4'-phosphotransferase (EC 2.7.1.33, 2.7.1.34), no gene assigned.
- ATP + Phosphopantetheine <=> PPi + Dephospho-CoA in the cytosol. ATP:pantetheine-4'-phosphate adenylyltransferase (EC 2.7.7.3), no gene assigned.
- ATP + Dephospho-CoA => ADP + CoA in the cytosol. ATP:dephospho-CoA 3'-phosphotransferase (EC 2.7.1.24), no gene assigned.
- ATP + N-Pantothenoylcysteine <=> ADP + (R)-4'-Phosphopantothenoyl-L-cysteine in the cytosol. ATP:pantothenate 4'-phosphotransferase (EC 2.7.1.33), no gene assigned.
- H+ + (R)-4'-Phosphopantothenoyl-L-cysteine => CO2 + Phosphopantetheine in the cytosol. N-[(R)-4'-Phosphopantothenoyl]-L-cysteine carboxy-lyase (EC 4.1.1.36), no gene assigned.
- CoA + apo-ACP => Adenosine 3-5-bisphosphate + ACP in the cytosol. CoA:apo-[acyl-carrier-protein] pantetheinephosphotransferase (EC 2.7.8.7), no gene assigned.
- ATP + PAN => ADP + 4-phosphopantothenate in the cytosol. ATP:pantothenate 4'-phosphotransferase (EC 2.7.1.33), no gene assigned.